# Inositol phosphate metabolism - Clostridium butyricum
KEGG pathway cbut00562
Organism: Clostridium butyricum (Prokaryotes > Bacteria > Clostridia > Clostridium)
The steps and any description are KEGG's general ones. This genome's genes are matched to them by orthology.
Class: Metabolism > Carbohydrate metabolism

Reactions
Glycerone phosphate => D-Glyceraldehyde 3-phosphate. D-Glyceraldehyde 3-phosphate <=> Glycerone phosphate (R01015, EC 5.3.1.1). Catalysed by triosephosphate isomerase (TIM): ATN24_04455.
scyllo-Inositol <=> 2,4,6/3,5-Pentahydroxycyclohexanone. scyllo-Inositol + NADP+ <=> 2,4,6/3,5-Pentahydroxycyclohexanone + NADPH + H+ (R09954, EC 1.1.1.-). Catalysed by scyllo-inositol 2-dehydrogenase (NADP+): ATN24_17690.
